One subsystem of Gut microbiome atlas model msp_0937, a genome-scale metabolic model of unclassified Sutterellaceae (metagenomic species pangenome msp_0937): 3 reactions.
The model file names no subsystems; reactions are grouped by the subsystem or pathway that their identifiers have in BiGG, VMH, KEGG or MetaCyc, so a group may be only a fragment of its pathway.

1. L-Glutamate racemase, EC 5.1.1.3
   L-Glutamate <-> D-Glutamate  (cytosol)

2. UDP-N-acetylmuramoyl-L-alanine:D-glutamate ligase(ADP-forming), EC 6.3.2.9
   ATP + D-Glutamate + UDP-N-acetylmuramoyl-L-alanine -> ADP + Phosphate + H+ + UDP-N-acetylmuramoyl-L-alanyl-D-glutamate  (cytosol)

3. UDP-N-acetylmuramate:L-alanine ligase (ADP-forming), EC 6.3.2.8
   ATP + L-Alanine + UDP-MurNAc -> ADP + Phosphate + H+ + UDP-N-acetylmuramoyl-L-alanine  (cytosol)

Subsystem: D-Glutamine and D-glutamate metabolism